AGORA2 Campylobacter ureolyticus UMB0112: Nucleotide salvage pathway
Organism: Campylobacter ureolyticus UMB0112
3 reactions and 3 genes.

- Adenine + 5-Phospho-alpha-D-ribose 1-diphosphate => AMP + Diphosphate in the cytosol. Adenine Phosphoribosyltransferase (EC 2.4.2.7, 2.4.2.8), encoded by CYJ41_RS01100. Rhea 16612; KEGG R00190; MetaNetX MNXR95482.
- Guanine + 5-Phospho-alpha-D-ribose 1-diphosphate => GMP + Diphosphate in the cytosol. Guanine Phosphoribosyltransferase (EC 2.4.2.22, 2.4.2.7, 2.4.2.8), encoded by CYJ41_RS02640. Rhea 25427; KEGG R01229; MetaNetX MNXR100409.
- 5-Phospho-alpha-D-ribose 1-diphosphate + uracil => Diphosphate + UMP in the cytosol. uracil phosphoribosyltransferase (EC 2.4.2.9), encoded by unknown gene and CYJ41_RS05545. KEGG R00966; MetaNetX MNXR105142.

Genes: CYJ41_RS01100, CYJ41_RS02640, CYJ41_RS05545